Organism: Maribellus luteus. Proteins placed by automatic annotation (unreviewed entries).

Sub-pathway: XMP from IMP
Step 1 of 1: IMP dehydrogenase (EC 1.1.1.205). Genes: guaB (D1614_22905, A0A399SSH5)
  IMP + NAD(+) + H2O = XMP + NADH + H(+) [RHEA:11708]

Pathway: XMP biosynthesis via de novo pathway (purine metabolism) in Maribellus luteus.
